Cell wall organisation > hemicellulose > xyloglucan > modification and degradation > xyloglucan O-acetyltransferase (AXY4)
Elaeis guineensis, MapMan bin assignment (PLAZA 5.0)

Identifier: 21.2.1.2.2
Parent bin: Cell wall organisation > hemicellulose > xyloglucan > modification and degradation

Genes assigned to this bin (2):
- p5.00_sc00020_p0021
- p5.00_sc09542_p0001
